Vitamin B12 metabolism in Kocuria palustris CD07 3
Subsystem of AGORA2 Kocuria palustris CD07 3, a genome-scale metabolic model of Kocuria palustris CD07 3, version 2.01. It holds 10 reactions and 2 genes.
Reactions are grouped by the subsystem they have in other AGORA2 strains.

1. Cobinamide adenyltransferase (CBIAT), EC 2.5.1.17
   ATP + Cobinamide + H+ <-> Adenosyl cobinamide + triphosphate(5-)  (cytoplasm)

2. Adenosyl cobinamide kinase (ADOCBIK), EC 2.7.1.156
   Adenosyl cobinamide + ATP -> Adenosyl cobinamide phosphate + ADP + H+  (cytoplasm)

3. Adenosyl cobinamide phosphate guanyltransferase (ACBIPGT), EC 2.7.1.156
   Adenosyl cobinamide phosphate + GTP + H+ -> Adenosine-GDP-cobinamide + Diphosphate  (cytoplasm)

4. Adenosylcobalamin 5-phosphate synthase (ADOCBLS), EC 3.1.3.73
   Adenosine-GDP-cobinamide + N1-(alpha-D-ribosyl)-5,6-dimethylbenzimidazole -> Adenosylcobalamin + GMP + H+  (cytoplasm)

5. Oxygen Independent coproporphyrinogen-III oxidase (CPPPGO2), EC 1.3.99.22
   2 S-Adenosyl-L-methionine + Coproporphyrinogen III -> 2 CO2 + 2 5-Deoxyadenosine + 2 L-methionine + Protoporphyrinogen IX  (cytoplasm)

6. alpha-ribazole 5-phosphate phosphatase (RZ5PP), EC 3.1.3.-
   N1-(5-Phospho-alpha-D-ribosyl)-5,6-dimethylbenzimidazole + H2O -> phosphate + N1-(alpha-D-ribosyl)-5,6-dimethylbenzimidazole  (cytoplasm)

7. S adenosyl L methionine uroporphyrinogen III C methyltransferase (UPP3MT3)
   S-Adenosyl-L-methionine + Uroporphyrinogen III <-> S-Adenosyl-L-homocysteine + H+ + Precorrin 1  (cytoplasm)
   Genes: Kocuria_palustris_CD07_3__.RAST.CDS.1570

8. S adenosyl L methionine precorrin 1 C methyltransferase (P1CM)
   S-Adenosyl-L-methionine + Precorrin 1 <-> S-Adenosyl-L-homocysteine + dihydrosirohydrochlorin  (cytoplasm)
   Genes: Kocuria_palustris_CD07_3__.RAST.CDS.1570

9. sirohydrochlorin dehydrogenase (NAD) (SHCHD2), EC 1.3.1.76, 2.1.1.107
   dihydrosirohydrochlorin + NAD+ -> H+ + NADH + sirohydrochlorin  (cytoplasm)

10. sirohydrochlorin ferrochelatase (SHCHF), EC 2.1.1.107, 1.3.1.76, 4.99.1.4
   Fe2+ + sirohydrochlorin -> 3 H+ + Siroheme  (cytoplasm)
   Genes: Kocuria_palustris_CD07_3__.RAST.CDS.1570 or Kocuria_palustris_CD07_3__.RAST.CDS.1567

Genes: Kocuria_palustris_CD07_3__.RAST.CDS.1570, Kocuria_palustris_CD07_3__.RAST.CDS.1567